Organism: Kutzneria viridogrisea DSM 43870. Proteins placed by automatic annotation (unreviewed entries).

Sub-pathway: 2-oxobutanoate from pyruvate
Step 1 of 3: (R)-citramalate synthase (EC 2.3.3.21). Genes: KALB_7408 (W5WJ51)
  pyruvate + acetyl-CoA + H2O = (3R)-citramalate + CoA + H(+) [RHEA:19045]

Sub-pathway: L-isoleucine from 2-oxobutanoate
Step 1 of 4: acetolactate synthase (EC 2.2.1.6). Genes: KALB_7416 (W5WHU8), KALB_7417 (W5WRH6)
  2 pyruvate + H(+) = (2S)-2-acetolactate + CO2 [RHEA:25249]
Step 2 of 4: ketol-acid reductoisomerase (NADP(+)) (EC 1.1.1.86); ketol-acid reductoisomerase [NAD(P)(+)] (EC 1.1.1.383). Genes: ilvC (KALB_7415, W5WIU1)
  (2R)-2,3-dihydroxy-3-methylbutanoate + NADP(+) = (2S)-2-acetolactate + NADPH + H(+) [RHEA:22068]
  (2R,3R)-2,3-dihydroxy-3-methylpentanoate + NADP(+) = (S)-2-ethyl-2-hydroxy-3-oxobutanoate + NADPH + H(+) [RHEA:13493]
Step 3 of 4: dihydroxy-acid dehydratase (EC 4.2.1.9). Genes: ilvD (KALB_7419, W5WJN3)
  (2R,3R)-2,3-dihydroxy-3-methylpentanoate = (S)-3-methyl-2-oxopentanoate + H2O [RHEA:27694]
  (2R)-2,3-dihydroxy-3-methylbutanoate = 3-methyl-2-oxobutanoate + H2O [RHEA:24809]
Step 4 of 4: branched-chain-amino-acid transaminase (EC 2.6.1.42). Genes: KALB_6128 (W5WE72)
  L-isoleucine + 2-oxoglutarate = (S)-3-methyl-2-oxopentanoate + L-glutamate [RHEA:24801]
  L-leucine + 2-oxoglutarate = 4-methyl-2-oxopentanoate + L-glutamate [RHEA:18321]
  L-valine + 2-oxoglutarate = 3-methyl-2-oxobutanoate + L-glutamate [RHEA:24813]
Step 4 of 4: branched-chain-amino-acid transaminase (EC 2.6.1.42). Genes: KALB_1950 (W5W3G2)
  L-valine + 2-oxoglutarate = 3-methyl-2-oxobutanoate + L-glutamate [RHEA:24813]
  L-leucine + 2-oxoglutarate = 4-methyl-2-oxopentanoate + L-glutamate [RHEA:18321]
  L-isoleucine + 2-oxoglutarate = (S)-3-methyl-2-oxopentanoate + L-glutamate [RHEA:24801]
Step 4 of 4: branched-chain-amino-acid transaminase (EC 2.6.1.42). Genes: ilvE (KALB_4444, W5WBA0)
  L-valine + 2-oxoglutarate = 3-methyl-2-oxobutanoate + L-glutamate [RHEA:24813]
  L-isoleucine + 2-oxoglutarate = (S)-3-methyl-2-oxopentanoate + L-glutamate [RHEA:24801]
  L-leucine + 2-oxoglutarate = 4-methyl-2-oxopentanoate + L-glutamate [RHEA:18321]

Not placed at a step:
Other members. Genes: KALB_846 (W5W0C3)

Pathway: L-isoleucine biosynthesis (amino-acid biosynthesis) in Kutzneria viridogrisea DSM 43870.
